MapMan bin: Polyamine metabolism > polyamine degradation > FAD-dependent polyamine oxidase activities > peroxisomal polyamine oxidase (PAO2/3/4)
Species: Selaginella moellendorffii
Database: MapMan bin assignment (PLAZA 5.0)
Identifier: 8.5.2.2
Parent bin: Polyamine metabolism > polyamine degradation > FAD-dependent polyamine oxidase activities

Genes assigned to this bin (4):
- SMO329G0079
- SMO119G0288
- SMO367G0720
- SMO351G0092
